Organism: Spirodela polyrhiza
Source: MapMan bin assignment (PLAZA 5.0)

Invertase activities (7):
Spipo0G0007700, Spipo13G0010800, Spipo1G0086300, Spipo3G0020700, Spipo4G0116600, Spipo7G0042700, Spipo9G0037600

Synthase (4):
Spipo20G0008000, Spipo2G0031600, Spipo1G0051200, Spipo3G0031400

Hexokinase (3):
Spipo2G0121500, Spipo6G0009800, Spipo16G0021200

Fructose kinase (2):
Spipo15G0026700, Spipo4G0071200

MapMan bin: Carbohydrate metabolism > sucrose metabolism > degradation
Identifier: 3.1.4
Parent bin: Carbohydrate metabolism > sucrose metabolism
Child terms with annotated genes: Carbohydrate metabolism > sucrose metabolism > degradation > invertase activities (7); Carbohydrate metabolism > sucrose metabolism > degradation > sucrose synthase (4); Carbohydrate metabolism > sucrose metabolism > degradation > hexokinase (3); Carbohydrate metabolism > sucrose metabolism > degradation > fructose kinase (2)
